Tetrahydrofolate interconversion in Thiorhodovibrio frisius

Class: One-carbon metabolism. Proteins placed by automatic annotation (unreviewed entries).

Member: glycine hydroxymethyltransferase (EC 2.1.2.1). Genes: glyA (Thi970DRAFT_04939, H8Z8L4)
  (6R)-5,10-methylene-5,6,7,8-tetrahydrofolate + glycine + H2O = (6S)-5,6,7,8-tetrahydrofolate + L-serine [RHEA:15481]
Member: methylenetetrahydrofolate reductase (NADH) (EC 1.5.1.54); methylenetetrahydrofolate reductase [NAD(P)H] (EC 1.5.1.20). Genes: Thi970DRAFT_01623 (H8Z1A1)
  (6S)-5-methyl-5,6,7,8-tetrahydrofolate + NAD(+) = (6R)-5,10-methylene-5,6,7,8-tetrahydrofolate + NADH + H(+) [RHEA:19821]
Member: methenyltetrahydrofolate cyclohydrolase (EC 3.5.4.9); methylenetetrahydrofolate dehydrogenase (NADP(+)) (EC 1.5.1.5). Genes: folD (Thi970DRAFT_03051, H8Z2Z6)
  (6R)-5,10-methenyltetrahydrofolate + H2O = (6R)-10-formyltetrahydrofolate + H(+) [RHEA:23700]
  (6R)-5,10-methylene-5,6,7,8-tetrahydrofolate + NADP(+) = (6R)-5,10-methenyltetrahydrofolate + NADPH [RHEA:22812]
